Organism: Talaromyces marneffei ATCC 18224. Proteins placed by automatic annotation (unreviewed entries).

Sub-pathway: AMP from adenine
Step 1 of 1: adenine phosphoribosyltransferase (EC 2.4.2.7). Genes: PMAA_010820 (B6QV11)
  AMP + diphosphate = 5-phospho-alpha-D-ribose 1-diphosphate + adenine [RHEA:16609]

Sub-pathway: AMP from adenosine
Step 1 of 1: adenosine kinase (EC 2.7.1.20). Genes: PMAA_036930 (B6Q1Q0)
  adenosine + ATP = AMP + ADP + H(+) [RHEA:20824]

Pathway: AMP biosynthesis via salvage pathway (purine metabolism) in Talaromyces marneffei ATCC 18224.
